A KEGG organism pathway
Organism: Hymenobacter weizhouensis (Prokaryotes > Bacteria > Bacteroidota > Hymenobacter)
Projected from a reference pathway through KEGG orthologs, so not all of it need apply to this organism.
Only part of this genome's gene assignments is listed here.

Reactions
* (R)-Methylmalonyl-CoA <=> Succinyl-CoA (R00833, EC 5.4.99.2). Catalysed by methylmalonyl-CoA mutase: scpA (OIS53_19885).
* Propanoyl-CoA <=> Propionyladenylate. Propionyladenylate + CoA <=> AMP + Propanoyl-CoA (R00926, EC 6.2.1.1, 6.2.1.17). Catalysed by acetyl-CoA synthetase: acs (OIS53_05350); propionyl-CoA synthetase: OIS53_05355.
* Propionyladenylate <=> Propanoate. ATP + Propanoate <=> Diphosphate + Propionyladenylate (R01354, EC 6.2.1.1, 6.2.1.17). Catalysed by acetyl-CoA synthetase: acs; propionyl-CoA synthetase: OIS53_05355.
* Propanoyl phosphate <=> Propanoyl-CoA. Propanoyl-CoA + Orthophosphate <=> Propanoyl phosphate + CoA (R00921, EC 2.3.1.8). Catalysed by phosphate acetyltransferase: pta (OIS53_15165).
* Enzyme N6-(dihydrolipoyl)lysine => Enzyme N6-(lipoyl)lysine. Enzyme N6-(dihydrolipoyl)lysine + NAD+ <=> Enzyme N6-(lipoyl)lysine + NADH + H+ (R07618, EC 1.8.1.4). Catalysed by dihydrolipoyl dehydrogenase: lpdA (OIS53_09195), lpdA (OIS53_16670).
* Acetyl-CoA => Malonyl-CoA. ATP + Acetyl-CoA + HCO3- <=> ADP + Orthophosphate + Malonyl-CoA (R00742, EC 6.4.1.2). Catalysed by acetyl-CoA carboxylase, biotin carboxylase subunit: accC (OIS53_04600), accC (OIS53_06150); acetyl-CoA carboxylase carboxyl transferase subunit beta: accD (OIS53_19365); acetyl-CoA carboxylase biotin carboxyl carrier protein: accB (OIS53_06145).
* Succinate <=> Succinyl-CoA. ATP + Succinate + CoA <=> ADP + Orthophosphate + Succinyl-CoA (R00405, EC 6.2.1.5). Catalysed by succinyl-CoA synthetase alpha subunit: sucD (OIS53_11020); succinyl-CoA synthetase beta subunit: sucC (OIS53_07910).

This pathway is Propanoate metabolism - Hymenobacter weizhouensis.
KEGG pathway hyu00640
Class: Metabolism > Carbohydrate metabolism
